umbelliferone biosynthesis

Organism: Triticum urartu
Source: WheataCyc enzyme list, placed on PMN pathways by enzyme name (computationally predicted pathway/genome database)

Steps:
1. 4-coumarate + coenzyme A + ATP => (E)-4-coumaroyl-CoA + AMP + diphosphate (EC 6.2.1.12; 4-COUMARATE--COA-LIGASE-RXN)
   enzyme: 4-coumarate--CoA ligase, encoded by TuG1812G0200006046.01, TuG1812G0700005330.01, TuG1812S0001276400.01, TuG1812G0400003103.01, TuG1812S0003261500.01, TuG1812G0500003968.01, TuG1812G0600002942.01, TuG1812G0200001525.01, TuG1812G0500005101.01
2. (E)-4-coumaroyl-CoA + 2-oxoglutarate + dioxygen => 2,4-dihydroxycinnamoyl-CoA + succinate + CO2 (EC 1.14.11; RXN-12963)
   enzyme: 4-coumaroyl 2-hydroxylase, encoded by TuG1812G0300003716.01
3. 2,4-dihydroxycinnamoyl-CoA => umbelliferone + coenzyme A (RXN-12965; spontaneous)

Genes (10): TuG1812G0200006046.01, TuG1812G0700005330.01, TuG1812S0001276400.01, TuG1812G0400003103.01, TuG1812S0003261500.01, TuG1812G0500003968.01, TuG1812G0600002942.01, TuG1812G0200001525.01, TuG1812G0500005101.01, TuG1812G0300003716.01

Identifier: PWY-6982
Pathway class: Coumarins Biosynthesis
Linked pathways: 4-coumarate -> phenylpropanoid biosynthesis, initial reactions
Evidence in the reference record: computational

Summary (from the reference record of this pathway):
Umbelliferone is a coumarin found in all higher plants and an important intermediate in the synthesis of more complex derivatives, such as poly-hydroxylated/methoxylated/prenylated coumarins, furanocoumarins and pyranocoumarins. Early tracer experiments performed with Anthoxanthum nitens (vanilla grass) and Melilotus officinalis [PMID 13805037] and with Lavandula angustifolia (lavender) [PMID 13873722] showed that cinnamate is incorporated into coumarin and 7-hydroxycoumarins and that para-hydroxylation was a prerequisite for ortho-hydroxylation. These observations lead to proposing that umbelliferone is formed after the ortho-hydroxylation of 4-coumarate that leads to synthesis of 2,4-dihydroxycinnamate, and that the latter is subsequently transformed into umbelliferone by the spontaneous closure of the lactone ring, which occurs under acidic or neutral conditions (reviewed in ). 4-coumaroyl 2'-hydroxylase, a 2-oxoglutarate-dependent dioxygenase enzyme that catalyzes this hydroxylation, was identified much later from the common rue, Ruta graveolens [PMID 22168819]. The purified enzyme could not accept 4-coumarate, but catalyzed the hydroxylation of the activated form 4-coumaroyl-CoA, producing 2,4-dihydroxycinnamate which undergoes spontaneous lactonization to form umbelliferone. The same enzyme can also hydroxylate 6'-hydroxyferuloyl-CoA, forming 6'-hydroxyferuloyl-CoA that lactonizes spontaneously to form scopoletin [PMID 22168819] (see scopoletin biosynthesis). and
